Organism: Amphilophus citrinellus. Proteins placed by automatic annotation (unreviewed entries).

Sub-pathway: 5-amino-1-(5-phospho-D-ribosyl)imidazole from N(2)-formyl-N(1)-(5-phospho-D-ribosyl)glycinamide
Step 2 of 2: phosphoribosylformylglycinamidine cyclo-ligase (EC 6.3.3.1); phosphoribosylamine--glycine ligase (EC 6.3.4.13); phosphoribosylglycinamide formyltransferase 1 (EC 2.1.2.2). Genes: ENSACIG00000017036.1 (A0A3Q0SAR9)
  2-formamido-N(1)-(5-O-phospho-beta-D-ribosyl)acetamidine + ATP = 5-amino-1-(5-phospho-beta-D-ribosyl)imidazole + ADP + phosphate + H(+) [RHEA:23032]
  5-phospho-beta-D-ribosylamine + glycine + ATP = N(1)-(5-phospho-beta-D-ribosyl)glycinamide + ADP + phosphate + H(+) [RHEA:17453]
  N(1)-(5-phospho-beta-D-ribosyl)glycinamide + (6R)-10-formyltetrahydrofolate = N(2)-formyl-N(1)-(5-phospho-beta-D-ribosyl)glycinamide + (6S)-5,6,7,8-tetrahydrofolate + H(+) [RHEA:15053]

Sub-pathway: N(1)-(5-phospho-D-ribosyl)glycinamide from 5-phospho-alpha-D-ribose 1-diphosphate
Step 1 of 2: amidophosphoribosyltransferase (EC 2.4.2.14). Genes: ENSACIG00000023113.1 (A0A3Q0TCL7)
  5-phospho-beta-D-ribosylamine + L-glutamate + diphosphate = 5-phospho-alpha-D-ribose 1-diphosphate + L-glutamine + H2O [RHEA:14905]

Not placed at a step:
Other members. Genes: ENSACIG00000008201.1 (A0A3Q0RKU9), ENSACIG00000023102.1 (A0A3Q0SYF3)

Pathway: IMP biosynthesis via de novo pathway (purine metabolism) in Amphilophus citrinellus.
